Ectoine biosynthesis in beta proteobacterium KB13

Class: Amine and polyamine biosynthesis. Proteins placed by automatic annotation (unreviewed entries).

Sub-pathway: L-ectoine from L-aspartate 4-semialdehyde
Step 1 of 3: diaminobutyrate--2-oxoglutarate transaminase (EC 2.6.1.76). Genes: ectB (KB13_465, B6BTZ4)
  L-2,4-diaminobutanoate + 2-oxoglutarate = L-aspartate 4-semialdehyde + L-glutamate [RHEA:11160]
Step 2 of 3: diaminobutyrate acetyltransferase (EC 2.3.1.178). Genes: ectA (KB13_792, B6BTZ3)
  L-2,4-diaminobutanoate + acetyl-CoA = (2S)-4-acetamido-2-aminobutanoate + CoA + H(+) [RHEA:16901]
Step 3 of 3: ectoine synthase (EC 4.2.1.108). Genes: ectC (KB13_583, B6BTZ5)
  (2S)-4-acetamido-2-aminobutanoate = L-ectoine + H2O [RHEA:17281]
